A KEGG organism pathway
Organism: Aurantimicrobium photophilum (Prokaryotes > Bacteria > Actinomycetota > Aurantimicrobium)
Derived from the reference map by orthology, which does not show that the pathway is active here.

Reactions:
  Dolichyl phosphate D-mannose + [Protein]-L-serine => (Man)1 (Ser/Thr)1. Dolichyl phosphate D-mannose + [Protein]-L-serine <=> Dolichyl phosphate + G13027 (R07620, EC 2.4.1.109). Catalysed by dolichyl-phosphate-mannose-protein mannosyltransferase: AURMO_01367.

The pathway described above: Mannose type O-glycan biosynthesis - Aurantimicrobium photophilum
KEGG pathway aum00515
Class: Metabolism > Glycan biosynthesis and metabolism

Biosynthesis of mammalian O-mannosyl glycans is initiated by the transfer of mannose from mannose-P-Dol to serine or threonine residue, followed by extensions with N-acetylglucosamine (GlcNAc) and galactose (Gal) to generate core M1, M2 and M3 glycans. Core M1 and M2 glycans can then be further attached by fucose residues, sialic acid terminals and sulfatded glucuroinc acid terminals. Core M3 glycan is involved in the synthesis of alpha-dystroglycan, a heavily glycosylated protein found in muscle and brain tissues. Core M3 glycan contains a tandem repeat of ribitol 5-phosphate (Rbo5P) and -alpha3-GlcA-beta3-Xyl- repeating structures. Defects of genes encoding core glycans and modified core M3 glycans are associated with various congenital diseases, such as muscular dystrophies caused by reduced O-mannosylation of alpha-dystroglycan in skeletal muscles.
